Organism: Petunia axillaris
Source: MapMan bin assignment (PLAZA 5.0)

Catalytic subunit alpha (3):
Peaxi162Scf00790g00017, Peaxi162Scf00365g00095, Peaxi162Scf00264g00324

Regulatory subunit beta (5):
Peaxi162Scf00103g01213, Peaxi162Scf00190g00611, Peaxi162Scf00423g00816, Peaxi162Scf00793g00362, Peaxi162Scf01052g00322

MapMan bin: Protein modification > phosphorylation > CMGC protein kinase superfamily > CK-II protein kinase heterodimer
Identifier: 18.4.3.9
Parent bin: Protein modification > phosphorylation > CMGC protein kinase superfamily
Child terms with annotated genes: Protein modification > phosphorylation > CMGC protein kinase superfamily > CK-II protein kinase heterodimer > catalytic subunit alpha (3); Protein modification > phosphorylation > CMGC protein kinase superfamily > CK-II protein kinase heterodimer > regulatory subunit beta (5)
